Pathway: Cornified envelope formation - Sphingobacterium thalpophilum
KEGG pathway stha04382
Organism: Sphingobacterium thalpophilum (Prokaryotes > Bacteria > Bacteroidota > Sphingobacterium)
The steps and any description are KEGG's general ones. This genome's genes are matched to them by orthology.
Class: Organismal Systems > Development and regeneration

Genes:
* bioF_2 (NCTC11429_02329): 8-amino-7-oxononanoate synthase [K00654; EC 2.3.1.50]
* NCTC11429_01194: O-Glycosyl hydrolase [K01201; EC 3.2.1.45]
* pepC_1 (NCTC11429_00908): Aminopeptidase [K01372; EC 3.4.22.40]
